One subsystem of EMBL GEMs Thermovirga lienii DSM 17291, a genome-scale metabolic model of Thermovirga lienii DSM 17291: 3 reactions and 2 genes.
The model file names no subsystems; reactions are grouped by the subsystem or pathway that their identifiers have in BiGG, VMH, KEGG or MetaCyc, so a group may be only a fragment of its pathway.

1. L-2,3,4,5-tetrahydrodipicolinate N2-acetyltransferase, EC 2.3.1.89
   Acetyl-CoA + H2O + 2,3,4,5-Tetrahydrodipicolinate => CoA + N-Acetyl-L-2-amino-6-oxopimelate  (cytosol)
   Genes: WP_014163943.1

2. E N-acetyl-L,L-diaminopimelate aminotransferase, EC 2.6.1.-
   L-Glutamate + N-Acetyl-L-2-amino-6-oxopimelate <=> 2-Oxoglutarate + N6-Acetyl-LL-2,6-diaminoheptanedioate  (cytosol)
   Genes: WP_014163609.1

3. N-acetyl-L,L-diaminopimelate deacetylase, EC 3.5.1.47
   H2O + N6-Acetyl-LL-2,6-diaminoheptanedioate <=> LL-2,6-Diaminoheptanedioate + Acetate  (cytosol)

Genes: WP_014163609.1, WP_014163943.1

Subsystem: Lysine biosynthesis